AGORA2 Clostridium sporosphaeroides DSM 1294: Glycerophospholipid metabolism
Organism: Clostridium sporosphaeroides DSM 1294
115 reactions and 19 genes.

- 14-methyl-hexa-decanoyl-ACP + CoA <-> acyl carrier protein + fa12coa,Anteiso-C17:0 CoA Anteisoheptadecanoyl-CoA in the cytosol. 14-methyl-hexa-decanoyl-ACP[acyl-carrier-protein] transferase (EC 2.3.1.180), encoded by g.29574.CDS.1514.
- 2-methylbutanoyl-CoA(4-) + acyl carrier protein <-> 2-methylbutanoyl-ACP,2-methylbutyryl-ACP + CoA in the cytosol. 2-methylbutanoyl-CoA[acyl-carrier-protein] transferase (EC 2.3.1.180), encoded by g.29574.CDS.1514.
- 12-methyl-tetra-decanoyl-ACP + CoA <-> acyl carrier protein + fa4coa,Anteiso-C15:0 CoA Anteisopentadecanoyl-CoA in the cytosol. 12-methyl-tetra-decanoyl-ACP[acyl-carrier-protein] transferase (EC 2.3.1.180), encoded by g.29574.CDS.1514.
- acyl carrier protein + isobutyryl-CoA(4-) <-> 2-methylpropionyl-ACP,isobutyryl-ACP + CoA in the cytosol. 2-methylpropionyl-CoA[acyl-carrier-protein] transferase (EC 2.3.1.180), encoded by g.29574.CDS.1514.
- 14-methyl-pentadecanoyl-ACP + CoA <-> acyl carrier protein + fa6coa,Iso-C16:0 CoA Isohexadecanoyl-CoA in the cytosol. 14-methyl-pentadecanoyl-ACP[acyl-carrier-protein] transferase (EC 2.3.1.180), encoded by g.29574.CDS.1514.
- 15-methyl-hexa-decanoyl-ACP + CoA <-> acyl carrier protein + fa11coa, Iso-C17:0 CoA Isoheptadecanoyl-CoA in the cytosol. 15-methyl-hexa-decanoyl-ACP[acyl-carrier-protein] transferase (EC 2.3.1.180), encoded by g.29574.CDS.1514.
- 13-methyl-tetra-decanoyl-ACP + CoA <-> acyl carrier protein + fa3coa,Iso-C15:0 CoA Isopentadecanoyl-CoA in the cytosol. 13-methyl-tetra-decanoyl-ACP[acyl-carrier-protein] transferase (EC 2.3.1.180), encoded by g.29574.CDS.1514.
- 12-methyl-tridecanoyl-ACP + CoA <-> acyl carrier protein + fa1coa,Iso-C14:0 CoA Isotetradecanoyl-CoA in the cytosol. 12-methyl-tridecanoyl-ACP[acyl-carrier-protein] transferase (EC 2.3.1.180), encoded by g.29574.CDS.1514.
- acyl carrier protein + Isovaleryl-CoA <-> 3-methylbutanoyl-ACP,isovaleryl-ACP + CoA in the cytosol. 3-methylbutanoyl-CoA[acyl-carrier-protein] transferase (EC 2.3.1.180), encoded by g.29574.CDS.1514.
- CoA + Palmitoyl-ACP (n-C16:0ACP) <-> acyl carrier protein + Palmitoyl-CoA (n-C16:0CoA) in the cytosol. hexadecanoyl-ACP[acyl-carrier-protein] transferase (EC 2.3.1.180), encoded by g.29574.CDS.1514.
- CoA + Octadecanoyl-ACP (n-C18:0ACP) <-> acyl carrier protein + Stearoyl-CoA (n-C18:0CoA) in the cytosol. stearyl-ACP[acyl-carrier-protein] transferase (EC 2.3.1.180), encoded by g.29574.CDS.1514.
- CoA + Myristoyl-ACP (n-C14:0ACP) <-> acyl carrier protein + Tetradecanoyl-CoA (n-C14:0CoA) in the cytosol. tetradecanoyl-ACP[acyl-carrier-protein] transferase (EC 2.3.1.180), encoded by g.29574.CDS.1514.
- 1-tetradecanoyl-sn-glycerol 3-phosphate + Tetradecanoyl-CoA (n-C14:0CoA) -> CoA + 1,2-ditetradecanoyl-sn-glycerol 3-phosphate in the cytosol. myristoyl-1-acylglycerol-3-phosphate O-acyltransferase (EC 2.3.1.51), encoded by g.29574.CDS.2700.
- CTP + H+ + 1,2-ditetradecanoyl-sn-glycerol 3-phosphate -> CDP-1,2-ditetradecanoylglycerol + Diphosphate in the cytosol. CDP-diacylglycerol synthetase (n-C14:0) (EC 2.7.7.41), encoded by g.29574.CDS.2296.
- CDP-1,2-ditetradecanoylglycerol + Glycerol 3-phosphate -> CMP + H+ + Phosphatidylglycerophosphate (ditetradecanoyl, n-C14:0) in the cytosol. Phosphatidylglycerol synthase (n-C14:0) (EC 2.7.8.5), encoded by g.29574.CDS.2351 or g.29574.CDS.2361.
- 1-octadecanoyl-sn-glycerol 3-phosphate + Stearoyl-CoA (n-C18:0CoA) -> CoA + 1,2-dioctadecanoyl-sn-glycerol 3-phosphate in the cytosol. stearoyl-1-acylglycerol-3-phosphate O-acyltransferase (EC 2.3.1.51), encoded by g.29574.CDS.2700.
- CTP + H+ + 1,2-dioctadecanoyl-sn-glycerol 3-phosphate -> CDP-1,2-dioctadecanoylglycerol + Diphosphate in the cytosol. CDP-diacylglycerol synthetase (n-C18:0) (EC 2.7.7.41), encoded by g.29574.CDS.2296.
- CDP-1,2-dioctadecanoylglycerol + Glycerol 3-phosphate -> CMP + H+ + Phosphatidylglycerophosphate (dioctadecanoyl, n-C18:0) in the cytosol. Phosphatidylglycerol synthase (n-C18:0) (EC 2.7.8.5), encoded by g.29574.CDS.2351 or g.29574.CDS.2361.
- H2O + Phosphatidylglycerophosphate (dioctadecanoyl, n-C18:0) -> Phosphatidylglycerol (dioctadecanoyl, n-C18:0) + phosphate in the cytosol. phosphatidylglycerol phosphate phosphatase (n-C18:0) (EC 3.1.3.27), no gene assigned.
- 2 Phosphatidylglycerol (dioctadecanoyl, n-C18:0) <-> cardiolipin (tetraoctadecanoyl, n-C18:0) + Glycerol in the cytosol. stearoyl-cardiolipin synthase (EC 2.7.8.-), encoded by g.29574.CDS.614.
- 2 Phosphatidylglycerol (ditetradecanoyl, n-C14:0) <-> cardiolipin (tetratetradecanoyl, n-C14:0) + Glycerol in the cytosol. myristoyl-cardiolipin synthase (EC 2.7.8.-), encoded by g.29574.CDS.614.
- 2 Phosphatidylglycerol (dihexadecanoyl, n-C16:0) <-> cardiolipin (tetrahexadecanoyl, n-C16:0) + Glycerol in the cytosol. palmitoyl-cardiolipin synthase (EC 2.7.8.-), encoded by g.29574.CDS.614.
- 2 Phosphatidylglycerol (12-methyl-tetradecanoyl, anteiso-C15) <-> cardiolipin (12-methyl-tetradecanoyl, anteiso-C15) + Glycerol in the cytosol. anteisopentadecanoyl-cardiolipin synthase (EC 2.7.8.-), encoded by g.29574.CDS.614.
- 2 Phosphatidylglycerol (14-methyl-hexadecanoyl, anteiso-C17) <-> cardiolipin (14-methyl-hexadecanoyl, anteiso-C17) + Glycerol in the cytosol. anteisoheptadecanoyl-cardiolipin synthase (EC 2.7.8.-), encoded by g.29574.CDS.614.
- 2 Phosphatidylglycerol (12-methyltridecanoyl, iso-C14) <-> cardiolipin (12-methyl-tridecanoyl, iso-C14) + Glycerol in the cytosol. isotetradecanoyl-cardiolipin synthase (EC 2.7.8.-), encoded by g.29574.CDS.614.
- 2 Phosphatidylglycerol (13-methyltetradecanoyl, iso-C15) <-> cardiolipin (13-methyl-tetradecanoyl, iso-C15) + Glycerol in the cytosol. isopentadecanoyl-cardiolipin synthase (EC 2.7.8.-), encoded by g.29574.CDS.614.
- 2 Phosphatidylglycerol (14-methylpentadecanoyl, iso-C16) <-> cardiolipin (14-methyl-pentadecanoyl, iso-C16) + Glycerol in the cytosol. isohexadecanoyl-cardiolipin synthase (EC 2.7.8.-), encoded by g.29574.CDS.614.
- 2 Phosphatidylglycerol (15-methyl-hexadecanoyl, iso-C17) <-> cardiolipin (15-methyl-hexadecanoyl, iso-C17) + Glycerol in the cytosol. isoheptadecanoyl-cardiolipin synthase (EC 2.7.8.-), encoded by g.29574.CDS.614.
- Glycerol + NAD+ -> glycerone + H+ + NADH in the cytosol. Glycerol dehydrogenase (EC 1.1.1.6), encoded by (g.29574.CDS.831 or g.29574.CDS.2072) or (g.29574.CDS.2072 or g.29574.CDS.831).
- ATP + Glycerol -> ADP + Glycerol 3-phosphate + H+ in the cytosol. Glycerol Kinase (EC 2.7.1.30), encoded by g.29574.CDS.407 or g.29574.CDS.1882.
- Dodecanoyl-ACP (n-C12:0ACP) + Glycerol 3-phosphate -> 1-acyl-sn-glycerol 3-phosphate(2-) + acyl carrier protein in the cytosol. glycerol-3-phosphate acyltransferase (C12:0) (EC 2.3.1.15), encoded by g.29574.CDS.1842 and g.29574.CDS.2981.
- 1-acyl-sn-glycerol 3-phosphate(2-) + Dodecanoyl-ACP (n-C12:0ACP) -> acyl carrier protein + 1,2-didodecanoyl-sn-glycerol 3-phosphate in the cytosol. 1-tetradecanoyl-sn-glycerol 3-phosphate O-acyltransferase (n-C12:0) (EC 2.3.1.51), encoded by g.29574.CDS.2700.
- CTP + H+ + 1,2-didodecanoyl-sn-glycerol 3-phosphate -> CDP-1,2-didodecanoylglycerol + Diphosphate in the cytosol. CDP-diacylglycerol synthetase (n-C12:0) (EC 2.7.7.41), encoded by g.29574.CDS.2296.
- CDP-1,2-didodecanoylglycerol + Glycerol 3-phosphate -> CMP + H+ + Phosphatidylglycerophosphate (didodecanoyl, n-C12:0) in the cytosol. Phosphatidylglycerol synthase (n-C12:0) (EC 2.7.8.5), encoded by g.29574.CDS.2361 or g.29574.CDS.2351.
- Glycerol 3-phosphate + Myristoyl-ACP (n-C14:0ACP) -> 1-tetradecanoyl-sn-glycerol 3-phosphate + acyl carrier protein in the cytosol. glycerol-3-phosphate acyltransferase (C14:0) (EC 2.3.1.15), encoded by g.29574.CDS.2981 and g.29574.CDS.1842.
- 1-tetradecanoyl-sn-glycerol 3-phosphate + Myristoyl-ACP (n-C14:0ACP) -> acyl carrier protein + 1,2-ditetradecanoyl-sn-glycerol 3-phosphate in the cytosol. 1-tetradecanoyl-sn-glycerol 3-phosphate O-acyltransferase (n-C14:0) (EC 2.3.1.51), encoded by g.29574.CDS.2700.
- Glycerol 3-phosphate + cis-tetradec-7-enoyl-[acyl-carrier protein] (n-C14:1) -> 1-tetradec-7-enoyl-sn-glycerol 3-phosphate + acyl carrier protein in the cytosol. glycerol-3-phosphate acyltransferase (C14:1) (EC 2.3.1.15), encoded by g.29574.CDS.2981 and g.29574.CDS.1842.
- 1-tetradec-7-enoyl-sn-glycerol 3-phosphate + cis-tetradec-7-enoyl-[acyl-carrier protein] (n-C14:1) -> acyl carrier protein + 1,2-ditetradec-7-enoyl-sn-glycerol 3-phosphate in the cytosol. 1-tetradec-7-enoyl-sn-glycerol 3-phosphate O-acyltransferase (n-C14:1) (EC 2.3.1.51), encoded by g.29574.CDS.2700.
- CTP + H+ + 1,2-ditetradec-7-enoyl-sn-glycerol 3-phosphate -> CDP-1,2-ditetradec-7-enoylglycerol + Diphosphate in the cytosol. CDP-diacylglycerol synthetase (n-C14:1) (EC 2.7.7.41), encoded by g.29574.CDS.2296.
- CDP-1,2-ditetradec-7-enoylglycerol + Glycerol 3-phosphate -> CMP + H+ + Phosphatidylglycerophosphate (ditetradec-7-enoyl, n-C14:1) in the cytosol. Phosphatidylglycerol synthase (n-C14:1) (EC 2.7.8.5), encoded by g.29574.CDS.2361 or g.29574.CDS.2351.
- Glycerol 3-phosphate + Palmitoyl-ACP (n-C16:0ACP) -> 1-hexadecanoyl-sn-glycerol 3-phosphate + acyl carrier protein in the cytosol. glycerol-3-phosphate acyltransferase (C16:0) (EC 2.3.1.15), encoded by g.29574.CDS.2981 and g.29574.CDS.1842.
- 1-hexadecanoyl-sn-glycerol 3-phosphate + Palmitoyl-CoA (n-C16:0CoA) -> CoA + 1,2-dihexadecanoyl-sn-glycerol 3-phosphate in the cytosol. palmitoyl-1-acylglycerol-3-phosphate O-acyltransferase (EC 2.3.1.51), encoded by g.29574.CDS.2700.
- CTP + H+ + 1,2-dihexadecanoyl-sn-glycerol 3-phosphate -> CDP-1,2-dihexadecanoylglycerol + Diphosphate in the cytosol. CDP-diacylglycerol synthetase (n-C16:0) (EC 2.7.7.41), encoded by g.29574.CDS.2296.
- CDP-1,2-dihexadecanoylglycerol + Glycerol 3-phosphate -> CMP + H+ + Phosphatidylglycerophosphate (dihexadecanoyl, n-C16:0) in the cytosol. Phosphatidylglycerol synthase (n-C16:0) (EC 2.7.8.5), encoded by g.29574.CDS.2361 or g.29574.CDS.2351.
- 1-hexadecanoyl-sn-glycerol 3-phosphate + Palmitoyl-ACP (n-C16:0ACP) -> acyl carrier protein + 1,2-dihexadecanoyl-sn-glycerol 3-phosphate in the cytosol. 1-hexadecanoyl-sn-glycerol 3-phosphate O-acyltransferase (n-C16:0) (EC 2.3.1.51), encoded by g.29574.CDS.2700.
- Glycerol 3-phosphate + cis-hexadec-9-enoyl-[acyl-carrier protein] (n-C16:1) -> 1-hexadec-9-enoyl-sn-glycerol 3-phosphate + acyl carrier protein in the cytosol. glycerol-3-phosphate acyltransferase (C16:1) (EC 2.3.1.15), encoded by g.29574.CDS.2981 and g.29574.CDS.1842.
- 1-hexadec-9-enoyl-sn-glycerol 3-phosphate + cis-hexadec-9-enoyl-[acyl-carrier protein] (n-C16:1) -> acyl carrier protein + 1,2-dihexadec-9-enoyl-sn-glycerol 3-phosphate in the cytosol. 1-hexadec-7-enoyl-sn-glycerol 3-phosphate O-acyltransferase (n-C16:1) (EC 2.3.1.51), encoded by g.29574.CDS.2700.
- CTP + H+ + 1,2-dihexadec-9-enoyl-sn-glycerol 3-phosphate -> CDP-1,2-dihexadec-9-enoylglycerol + Diphosphate in the cytosol. CDP-diacylglycerol synthetase (n-C16:1) (EC 2.7.7.41), encoded by g.29574.CDS.2296.
- CDP-1,2-dihexadec-9-enoylglycerol + Glycerol 3-phosphate -> CMP + H+ + Phosphatidylglycerophosphate (dihexadec-9-enoyl, n-C16:1) in the cytosol. Phosphatidylglycerol synthase (n-C16:1) (EC 2.7.8.5), encoded by g.29574.CDS.2351 or g.29574.CDS.2361.
- Glycerol 3-phosphate + Octadecanoyl-ACP (n-C18:0ACP) -> 1-octadecanoyl-sn-glycerol 3-phosphate + acyl carrier protein in the cytosol. glycerol-3-phosphate acyltransferase (C18:0) (EC 2.3.1.15), encoded by g.29574.CDS.1842 and g.29574.CDS.2981.
- 1-octadecanoyl-sn-glycerol 3-phosphate + Octadecanoyl-ACP (n-C18:0ACP) -> acyl carrier protein + 1,2-dioctadecanoyl-sn-glycerol 3-phosphate in the cytosol. 1-octadecanoyl-sn-glycerol 3-phosphate O-acyltransferase (n-C18:0) (EC 2.3.1.51), encoded by g.29574.CDS.2700.
- H2O + 1,2-dioctadecanoyl-sn-glycerol 3-phosphate -> 1,2-Diacyl-sn-glycerol (dioctadecanoyl, n-C18:0) + phosphate in the cytosol. Phosphatidate phosphatase (n-C18:0) (EC 3.1.3.4), no gene assigned.
- 1,2-Diacyl-sn-glycerol (dioctadecanoyl, n-C18:0) + ATP -> ADP + H+ + 1,2-dioctadecanoyl-sn-glycerol 3-phosphate in the cytosol. diacylglycerol kinase (n-C18:0) (EC 2.7.1.107), encoded by g.29574.CDS.1367.
- Glycerol 3-phosphate + cis-octadec-11-enoyl-[acyl-carrier protein] (n-C18:1) -> 1-octadec-11-enoyl-sn-glycerol 3-phosphate + acyl carrier protein in the cytosol. glycerol-3-phosphate acyltransferase (C18:1) (EC 2.3.1.15), encoded by g.29574.CDS.1842 and g.29574.CDS.2981.
- 1-octadec-11-enoyl-sn-glycerol 3-phosphate + cis-octadec-11-enoyl-[acyl-carrier protein] (n-C18:1) -> acyl carrier protein + 1,2-dioctadec-11-enoyl-sn-glycerol 3-phosphate in the cytosol. 1-octadec-7-enoyl-sn-glycerol 3-phosphate O-acyltransferase (n-C18:1) (EC 2.3.1.51), encoded by g.29574.CDS.2700.
- CTP + H+ + 1,2-dioctadec-11-enoyl-sn-glycerol 3-phosphate -> CDP-1,2-dioctadec-11-enoylglycerol + Diphosphate in the cytosol. CDP-diacylglycerol synthetase (n-C18:1) (EC 2.7.7.41), encoded by g.29574.CDS.2296.
- CDP-1,2-dioctadec-11-enoylglycerol + Glycerol 3-phosphate -> CMP + H+ + Phosphatidylglycerophosphate (dioctadec-11-enoyl, n-C18:1) in the cytosol. Phosphatidylglycerol synthase (n-C18:1) (EC 2.7.8.5), encoded by g.29574.CDS.2351 or g.29574.CDS.2361.
- fa4coa,Anteiso-C15:0 CoA Anteisopentadecanoyl-CoA + Glycerol 3-phosphate + H+ -> 1-anteisopentadecanoyl-sn-glycerol 3-phosphate (12-methyl-tetradecanoyl, anteiso-C15) + CoA in the cytosol. anteisopentadecanoyl-glycerol-3-phosphate O-acyltransferase (EC 2.3.1.15), encoded by g.29574.CDS.2981 and g.29574.CDS.1842.
- 1-anteisopentadecanoyl-sn-glycerol 3-phosphate (12-methyl-tetradecanoyl, anteiso-C15) + fa4coa,Anteiso-C15:0 CoA Anteisopentadecanoyl-CoA -> CoA + H+ + 1,2-dianteisopentadecanoyl-sn-glycerol 3-phosphate (12-methyl-tetradecanoyl, anteiso-C15) in the cytosol. anteisopentadecanoyl-1-acylglycerol-3-phosphate O-acyltransferase (EC 2.3.1.51), encoded by g.29574.CDS.2700.
- CTP + H+ + 1,2-dianteisopentadecanoyl-sn-glycerol 3-phosphate (12-methyl-tetradecanoyl, anteiso-C15) -> CDP-1,2-dianteisopentadecanoylglycerol (12-methyl-tetradecanoyl, anteiso-C15) + Diphosphate in the cytosol. anteisopentadecanoyl-phosphatidate cytidylyltransferase (EC 2.7.7.41), encoded by g.29574.CDS.2296.
- CDP-1,2-dianteisopentadecanoylglycerol (12-methyl-tetradecanoyl, anteiso-C15) + Glycerol 3-phosphate -> CMP + H+ + Phosphatidylglycerophosphate (12-methyl-tetradecanoyl, anteiso-C15) in the cytosol. anteisopentadecanoyl-CDPdiacylglycerolsn-glycerol-3-phosphate 3-phosphatidyltransferase (EC 2.7.8.5), encoded by g.29574.CDS.2361 or g.29574.CDS.2351.
- fa12coa,Anteiso-C17:0 CoA Anteisoheptadecanoyl-CoA + Glycerol 3-phosphate -> 1-anteisoheptadecanoyl-sn-glycerol 3-phosphate (14-methyl-hexadecanoyl, anteiso-C17) + CoA in the cytosol. anteisoheptadecanoyl-glycerol-3-phosphate O-acyltransferase (EC 2.3.1.15), encoded by g.29574.CDS.1842 and g.29574.CDS.2981.
- 1-anteisoheptadecanoyl-sn-glycerol 3-phosphate (14-methyl-hexadecanoyl, anteiso-C17) + fa12coa,Anteiso-C17:0 CoA Anteisoheptadecanoyl-CoA -> CoA + 1,2-dianteisoheptadecanoyl-sn-glycerol 3-phosphate (14-methyl-hexadecanoyl, anteiso-C17) in the cytosol. anteisoheptadecanoyl-1-acylglycerol-3-phosphate O-acyltransferase (EC 2.3.1.51), encoded by g.29574.CDS.2700.
- CTP + H+ + 1,2-dianteisoheptadecanoyl-sn-glycerol 3-phosphate (14-methyl-hexadecanoyl, anteiso-C17) -> CDP-1,2-dianteisoheptadecanoylglycerol (14-methyl-hexadecanoyl, anteiso-C17) + Diphosphate in the cytosol. anteisoheptadecanoyl-phosphatidate cytidylyltransferase (EC 2.7.7.41), encoded by g.29574.CDS.2296.
- CDP-1,2-dianteisoheptadecanoylglycerol (14-methyl-hexadecanoyl, anteiso-C17) + Glycerol 3-phosphate -> CMP + H+ + Phosphatidylglycerophosphate (14-methyl-hexadecanoyl, anteiso-C17) in the cytosol. anteisoheptadecanoyl-CDPdiacylglycerolsn-glycerol-3-phosphate 3-phosphatidyltransferase (EC 2.7.8.5), encoded by g.29574.CDS.2351 or g.29574.CDS.2361.
- H2O + Phosphatidylglycerophosphate (14-methyl-hexadecanoyl, anteiso-C17) -> Phosphatidylglycerol (14-methyl-hexadecanoyl, anteiso-C17) + phosphate in the cytosol. anteisoheptadecanoyl-Phosphatidylglycerophosphate phosphohydrolase (EC 3.1.3.27), no gene assigned.
- CDP-1,2-dianteisoheptadecanoylglycerol (14-methyl-hexadecanoyl, anteiso-C17) + L-serine -> CMP + H+ + Phosphatidylserine (14-methyl-hexadecanoyl, anteiso-C17) in the cytosol. anteisoheptadecanoyl-CDPdiacylglycerol-serine O-phosphatidyltransferase (EC 2.7.8.8), no gene assigned.
- H+ + Phosphatidylserine (14-methyl-hexadecanoyl, anteiso-C17) -> CO2 + Phosphatidylethanolamine (14-methyl-hexadecanoyl, anteiso-C17) in the cytosol. anteisoheptadecanoyl-phosphatidylserine decarboxylase (EC 4.1.1.65), no gene assigned.
- H2O + 1,2-dianteisoheptadecanoyl-sn-glycerol 3-phosphate (14-methyl-hexadecanoyl, anteiso-C17) -> 1,2-Dianteisoheptadecanoyl-sn-glycerol + phosphate in the cytosol. anteisoheptadecanoyl-phosphatidic acid phosphatase (EC 3.1.3.4), no gene assigned.
- 1,2-Dianteisoheptadecanoyl-sn-glycerol + UDPglucose <-> H+ + Monoglucosyl-1,2 dianteisoheptadecanoylglycerol + UDP in the cytosol. anteisoheptadecanoyl-UDP-glucosyltransferase (monoglucosyl), no gene assigned.
- Monoglucosyl-1,2 dianteisoheptadecanoylglycerol + UDPglucose <-> Diglucosyl-1,2 dianteisoheptadecanoylglycerol + H+ + UDP in the cytosol. anteisoheptadecanoyl-UDP-glucosyltransferase (diglucosyl), no gene assigned.
- 1,2-Dianteisoheptadecanoyl-sn-glycerol + ATP -> ADP + H+ + 1,2-dianteisoheptadecanoyl-sn-glycerol 3-phosphate (14-methyl-hexadecanoyl, anteiso-C17) in the cytosol. anteisoheptadecanoyl-Diacylglycerol kinase (EC 2.7.1.107), encoded by g.29574.CDS.1367.
- Glycerol 3-phosphate + H+ + fa1coa,Iso-C14:0 CoA Isotetradecanoyl-CoA -> 1-isotetradecanoyl-sn-glycerol 3-phosphate (12-methyl-tridecanoyl, iso-C14) + CoA in the cytosol. isotetradecanoyl-glycerol-3-phosphate O-acyltransferase (EC 2.3.1.15), encoded by g.29574.CDS.1842 and g.29574.CDS.2981.
- 1-isotetradecanoyl-sn-glycerol 3-phosphate (12-methyl-tridecanoyl, iso-C14) + fa1coa,Iso-C14:0 CoA Isotetradecanoyl-CoA -> CoA + H+ + 1,2-diisotetradecanoyl-sn-glycerol 3-phosphate (12-methyl-tridecanoyl, iso-C14) in the cytosol. isotetradecanoyl-1-acylglycerol-3-phosphate O-acyltransferase (EC 2.3.1.51), encoded by g.29574.CDS.2700.
- CTP + H+ + 1,2-diisotetradecanoyl-sn-glycerol 3-phosphate (12-methyl-tridecanoyl, iso-C14) -> CDP-1,2-diisotetradecanoylglycerol (12-methyl-tridecanoyl, iso-C14) + Diphosphate in the cytosol. isotetradecanoyl-phosphatidate cytidylyltransferase (EC 2.7.7.41), encoded by g.29574.CDS.2296.
- CDP-1,2-diisotetradecanoylglycerol (12-methyl-tridecanoyl, iso-C14) + Glycerol 3-phosphate -> CMP + H+ + Phosphatidylglycerophosphate (12-methyltridecanoyl, iso-C14) in the cytosol. isotetradecanoyl-CDPdiacylglycerolsn-glycerol-3-phosphate 3-phosphatidyltransferase (EC 2.7.8.5), encoded by g.29574.CDS.2351 or g.29574.CDS.2361.
- Glycerol 3-phosphate + H+ + fa3coa,Iso-C15:0 CoA Isopentadecanoyl-CoA -> 1-isopentadecanoyl-sn-glycerol 3-phosphate (13-methyl-tetradecanoyl, iso-C15) + CoA in the cytosol. isopentadecanoyl-glycerol-3-phosphate O-acyltransferase (EC 2.3.1.15), encoded by g.29574.CDS.1842 and g.29574.CDS.2981.
- 1-isopentadecanoyl-sn-glycerol 3-phosphate (13-methyl-tetradecanoyl, iso-C15) + fa3coa,Iso-C15:0 CoA Isopentadecanoyl-CoA -> CoA + H+ + 1,2-diisopentadecanoyl-sn-glycerol 3-phosphate (13-methyl-tetradecanoyl, iso-C15) in the cytosol. isopentadecanoyl-1-acylglycerol-3-phosphate O-acyltransferase (EC 2.3.1.51), encoded by g.29574.CDS.2700.
- CTP + H+ + 1,2-diisopentadecanoyl-sn-glycerol 3-phosphate (13-methyl-tetradecanoyl, iso-C15) -> CDP-1,2-diisopentadecanoylglycerol (13-methyl-tetradecanoyl, iso-C15) + Diphosphate in the cytosol. isopentadecanoyl-phosphatidate cytidylyltransferase (EC 2.7.7.41), encoded by g.29574.CDS.2296.
- CDP-1,2-diisopentadecanoylglycerol (13-methyl-tetradecanoyl, iso-C15) + Glycerol 3-phosphate -> CMP + H+ + Phosphatidylglycerophosphate (13-methyltetradecanoyl, iso-C15) in the cytosol. isopentadecanoyl-CDPdiacylglycerolsn-glycerol-3-phosphate 3-phosphatidyltransferase (EC 2.7.8.5), encoded by g.29574.CDS.2351 or g.29574.CDS.2361.
- Glycerol 3-phosphate + H+ + fa6coa,Iso-C16:0 CoA Isohexadecanoyl-CoA -> 1-isohexadecanoyl-sn-glycerol 3-phosphate (14-methyl-pentadecanoyl, iso-C16) + CoA in the cytosol. isohexadecanoyl-glycerol-3-phosphate O-acyltransferase (EC 2.3.1.15), encoded by g.29574.CDS.2981 and g.29574.CDS.1842.
- 1-isohexadecanoyl-sn-glycerol 3-phosphate (14-methyl-pentadecanoyl, iso-C16) + fa6coa,Iso-C16:0 CoA Isohexadecanoyl-CoA -> CoA + H+ + 1,2-diisohexadecanoyl-sn-glycerol 3-phosphate (14-methyl-pentadecanoyl, iso-C16) in the cytosol. isohexadecanoyl-1-acylglycerol-3-phosphate O-acyltransferase (EC 2.3.1.51), encoded by g.29574.CDS.2700.
- CTP + H+ + 1,2-diisohexadecanoyl-sn-glycerol 3-phosphate (14-methyl-pentadecanoyl, iso-C16) -> CDP-1,2-diisohexadecanoylglycerol (14-methyl-pentadecanoyl, iso-C16) + Diphosphate in the cytosol. isohexadecanoyl-phosphatidate cytidylyltransferase (EC 2.7.7.41), encoded by g.29574.CDS.2296.
- CDP-1,2-diisohexadecanoylglycerol (14-methyl-pentadecanoyl, iso-C16) + Glycerol 3-phosphate -> CMP + H+ + Phosphatidylglycerophosphate (14-methylpentadecanoyl, iso-C16) in the cytosol. isohexadecanoyl-CDPdiacylglycerolsn-glycerol-3-phosphate 3-phosphatidyltransferase (EC 2.7.8.5), encoded by g.29574.CDS.2361 or g.29574.CDS.2351.
- Glycerol 3-phosphate + fa11coa, Iso-C17:0 CoA Isoheptadecanoyl-CoA -> 1-isoheptadecanoyl-sn-glycerol 3-phosphate (15-methyl-hexadecanoyl, iso-C17) + CoA in the cytosol. isoheptadecanoyl-glycerol-3-phosphate O-acyltransferase (EC 2.3.1.15), encoded by g.29574.CDS.1842 and g.29574.CDS.2981.
- 1-isoheptadecanoyl-sn-glycerol 3-phosphate (15-methyl-hexadecanoyl, iso-C17) + fa11coa, Iso-C17:0 CoA Isoheptadecanoyl-CoA -> CoA + 1,2-diisoheptadecanoyl-sn-glycerol 3-phosphate (15-methyl-hexadecanoyl, iso-C17) in the cytosol. isoheptadecanoyl-1-acylglycerol-3-phosphate O-acyltransferase (EC 2.3.1.51), encoded by g.29574.CDS.2700.
- CTP + H+ + 1,2-diisoheptadecanoyl-sn-glycerol 3-phosphate (15-methyl-hexadecanoyl, iso-C17) -> CDP-1,2-diisoheptadecanoylglycerol (15-methyl-hexadecanoyl, iso-C17) + Diphosphate in the cytosol. isoheptadecanoyl-phosphatidate cytidylyltransferase (EC 2.7.7.41), encoded by g.29574.CDS.2296.
- CDP-1,2-diisoheptadecanoylglycerol (15-methyl-hexadecanoyl, iso-C17) + Glycerol 3-phosphate -> CMP + H+ + Phosphatidylglycerophosphate (15-methyl-hexadecanoyl, iso-C17) in the cytosol. isoheptadecanoyl-CDPdiacylglycerolsn-glycerol-3-phosphate 3-phosphatidyltransferase (EC 2.7.8.5), encoded by g.29574.CDS.2361 or g.29574.CDS.2351.
- H2O + Phosphatidylglycerophosphate (15-methyl-hexadecanoyl, iso-C17) -> Phosphatidylglycerol (15-methyl-hexadecanoyl, iso-C17) + phosphate in the cytosol. isoheptadecanoyl-Phosphatidylglycerophosphate phosphohydrolase (EC 3.1.3.27), no gene assigned.
- CDP-1,2-diisoheptadecanoylglycerol (15-methyl-hexadecanoyl, iso-C17) + L-serine -> CMP + H+ + Phosphatidylserine (15-methyl-hexadecanoyl, iso-C17) in the cytosol. isoheptadecanoyl-CDPdiacylglycerol-serine O-phosphatidyltransferase (EC 2.7.8.8), no gene assigned.
- H+ + Phosphatidylserine (15-methyl-hexadecanoyl, iso-C17) -> CO2 + Phosphatidylethanolamine (15-methyl-hexadecanoyl, iso-C17) in the cytosol. isoheptadecanoyl-phosphatidylserine decarboxylase (EC 4.1.1.65), no gene assigned.
- H2O + 1,2-diisoheptadecanoyl-sn-glycerol 3-phosphate (15-methyl-hexadecanoyl, iso-C17) -> 1,2-Diisoheptadecanoyl-sn-glycerol + phosphate in the cytosol. isoheptadecanoyl-phosphatidic acid phosphatase (EC 3.1.3.4), no gene assigned.
- 1,2-Diisoheptadecanoyl-sn-glycerol + ATP -> ADP + H+ + 1,2-diisoheptadecanoyl-sn-glycerol 3-phosphate (15-methyl-hexadecanoyl, iso-C17) in the cytosol. isoheptadecanoyl-Diacylglycerol kinase (EC 2.7.1.107), encoded by g.29574.CDS.1367.
- CTP + Glycerol 3-phosphate + H+ -> CDPglycerol + Diphosphate in the cytosol. glycerol-3-phosphate cytidylyltransferase (EC 2.7.7.39), no gene assigned.
- Glycerol 3-phosphate + NAD+ <-> Dihydroxyacetone phosphate + H+ + NADH in the cytosol. Glycerol-3-Phosphate Dehydrogenase (NAD) (EC 1.1.1.94), encoded by g.29574.CDS.1970 or g.29574.CDS.1970.
- Dihydroxyacetone phosphate + H2O -> glycerone + phosphate in the cytosol. Alkaline Phosphatase (EC 3.1.3.1), encoded by g.29574.CDS.425 or g.29574.CDS.2897.
- Glycerol 3-phosphate + NADP+ -> Dihydroxyacetone phosphate + H+ + NADPH in the cytosol. glycerol-3-phosphate dehydrogenase (NADP) (EC 1.1.1.94), encoded by g.29574.CDS.1970 or g.29574.CDS.1970.
- FAD + Glycerol 3-phosphate -> Dihydroxyacetone phosphate + FADH2 in the cytosol. glycerol 3 phosphate dehydrogenase FAD irreversible, encoded by g.29574.CDS.1477.
- CDP-1,2-dioctadecanoylglycerol + L-serine -> CMP + H+ + phosphatidylserine (dioctadecanoyl, n-C18:0) in the cytosol. Phosphatidylserine syntase (n-C18:0) (EC 2.7.8.8), no gene assigned.
- H+ + phosphatidylserine (dioctadecanoyl, n-C18:0) -> CO2 + phosphatidylethanolamine (dioctadecanoyl, n-C18:0) in the cytosol. Phosphatidylserine decarboxylase (n-C18:0) (EC 4.1.1.65), no gene assigned.
- ATP + CoA + Pimelate -> AMP + Pimeloyl-CoA + Diphosphate in the cytosol. 6-carboxyhexanoate-CoA ligase (EC 6.2.1.14), no gene assigned.
- 1,2-Diacyl-sn-glycerol (didodecanoyl, n-C12:0) + ATP -> ADP + H+ + 1,2-didodecanoyl-sn-glycerol 3-phosphate in the cytosol. diacylglycerol kinase (n-C12:0) (EC 2.7.1.107), encoded by g.29574.CDS.1367.
- 1,2-Diacyl-sn-glycerol (ditetradecanoyl, n-C14:0) + ATP -> ADP + H+ + 1,2-ditetradecanoyl-sn-glycerol 3-phosphate in the cytosol. diacylglycerol kinase (n-C14:0) (EC 2.7.1.107), encoded by g.29574.CDS.1367.
- 1,2-Diacyl-sn-glycerol (ditetradec-7-enoyl, n-C14:1) + ATP -> ADP + H+ + 1,2-ditetradec-7-enoyl-sn-glycerol 3-phosphate in the cytosol. diacylglycerol kinase (n-C14:1) (EC 2.7.1.107), encoded by g.29574.CDS.1367.
- 1,2-Diacyl-sn-glycerol (dihexadecanoyl, n-C16:0) + ATP -> ADP + H+ + 1,2-dihexadecanoyl-sn-glycerol 3-phosphate in the cytosol. diacylglycerol kinase (n-C16:0) (EC 2.7.1.107), encoded by g.29574.CDS.1367.
- 1,2-Diacyl-sn-glycerol (dihexadec-9-enoyl, n-C16:1) + ATP -> ADP + H+ + 1,2-dihexadec-9-enoyl-sn-glycerol 3-phosphate in the cytosol. diacylglycerol kinase (n-C16:1) (EC 2.7.1.107), encoded by g.29574.CDS.1367.
- 1,2-Diacyl-sn-glycerol (dioctadec-11-enoyl, n-C18:1) + ATP -> ADP + H+ + 1,2-dioctadec-11-enoyl-sn-glycerol 3-phosphate in the cytosol. diacylglycerol kinase (n-C18:1) (EC 2.7.1.107), encoded by g.29574.CDS.1367.
- sn-Glycero-3-phosphocholine + H2O -> Choline + Glycerol 3-phosphate + H+ in the cytosol. Glycerophosphodiester Phosphodiesterase (Glycerophosphocholine) (EC 3.1.4.2, 3.1.4.46), encoded by g.29574.CDS.2948.
- sn-Glycero-3-phosphoethanolamine + H2O -> Ethanolamine + Glycerol 3-phosphate + H+ in the cytosol. Glycerophosphodiester phosphodiesterase (Glycerophosphoethanolamine) (EC 3.1.4.46), encoded by g.29574.CDS.2948.
- Glycerophosphoglycerol + H2O -> Glycerol 3-phosphate + Glycerol + H+ in the cytosol. Glycerophosphodiester phosphodiesterase (Glycerophosphoglycerol) (EC 3.1.4.46), encoded by g.29574.CDS.2948.
- 1,2-Dianteisopentadecanoyl-sn-glycerol + ATP -> ADP + H+ + 1,2-dianteisopentadecanoyl-sn-glycerol 3-phosphate (12-methyl-tetradecanoyl, anteiso-C15) in the cytosol. anteisopentadecanoyl-Diacylglycerol kinase (EC 2.7.1.107), encoded by g.29574.CDS.1367.
- 1,2-Diisohexadecanoyl-sn-glycerol + ATP -> ADP + H+ + 1,2-diisohexadecanoyl-sn-glycerol 3-phosphate (14-methyl-pentadecanoyl, iso-C16) in the cytosol. isohexadecanoyl-Diacylglycerol kinase (EC 2.7.1.107), encoded by g.29574.CDS.1367.
- 1,2-Diisopentadecanoyl-sn-glycerol + ATP -> ADP + H+ + 1,2-diisopentadecanoyl-sn-glycerol 3-phosphate (13-methyl-tetradecanoyl, iso-C15) in the cytosol. isopentadecanoyl-Diacylglycerol kinase (EC 2.7.1.107), encoded by g.29574.CDS.1367.
- 1,2-Diisotetradecanoyl-sn-glycerol + ATP -> ADP + H+ + 1,2-diisotetradecanoyl-sn-glycerol 3-phosphate (12-methyl-tridecanoyl, iso-C14) in the cytosol. isotetradecanoyl-Diacylglycerol kinase (EC 2.7.1.107), encoded by g.29574.CDS.1367.
- CTP + O-phosphonatoethanaminium(1-) + H+ -> CDP-ethanolamine(1-) + Diphosphate in the cytosol. Phosphoethanolamine Cytidyltransferase (EC 2.7.7.14), encoded by g.29574.CDS.1686.

Genes: g.29574.CDS.1514, g.29574.CDS.2700, g.29574.CDS.425, g.29574.CDS.2897, g.29574.CDS.614, g.29574.CDS.1367, g.29574.CDS.2296, g.29574.CDS.1842, g.29574.CDS.2981, g.29574.CDS.1970, g.29574.CDS.1477, g.29574.CDS.831, g.29574.CDS.2072, g.29574.CDS.407, g.29574.CDS.1882, g.29574.CDS.2948, g.29574.CDS.1686, g.29574.CDS.2361, g.29574.CDS.2351